CFAP53
Organism: Homo sapiens
Evidence: text mining, prediction, high-throughput screens or automatic expansion of pathway diagrams; not curated as such by hand
Identifier: Q96M91
Protein name: Cilia- and flagella-associated protein 53

Text-mined or predicted regulation:
1. Transcription factors without a cited paper, each regulates transcription of CFAP53: CTCF, E2F4, ETS1, PRDM14 [PAZAR, DoRothEA confidence D]